# Ccdc6
Organism: Rattus norvegicus (translated from human by orthology)
Identifier: D4AEK9

Regulation collected from pathway and interaction resources:
1. Mapk3 (Mitogen-activated protein kinase 3) activates Ccdc6 [HPRD, HPRD-phos, PhosphoPoint, PhosphoSite, SIGNOR, iPTMnet, phosphoELM; PMID 14712216, 15144186, 15302935, 16964243, 17287340, 18212344, 18669648, 18691976, 19413330, 19415658, 19651622, 19664994, 19664995, 20068231, 20166139, 17081983]
2. A6J4J4 activates Ccdc6 [PhosphoSite, RLIMS-P, SIGNOR, Sparser, iPTMnet; PMID 17420723, 23108047]
3. Cdk2 activates Ccdc6 [HPRD, NetworKIN, PhosphoSite, SIGNOR, iPTMnet, phosphoELM; PMID 17570479, 14712216]
4. Fbxw7 inhibits Ccdc6 [HINT, SIGNOR; PMID 23108047, 25885523]
5. Chek1 (Serine/threonine-protein kinase Chk1) acts on Ccdc6 [HPRD, PhosphoSite, iPTMnet, phosphoELM; PMID 14712216]
6. A0A0G2JSI8 regulates transcription of Ccdc6 [HTRIdb; PMID 20610535]
7. Foxp3 regulates transcription of Ccdc6 [HTRIdb; PMID 20554955]
8. Phosphorylation at Ser233 by Chek1 [HPRD, PhosphoSite, phosphoELM]
9. Phosphorylation at Ser237 by Mapk3 [HPRD, KEA, PhosphoSite, SIGNOR, phosphoELM; PMID 14712216, 15144186, 15302935, 16964243, 17287340, 18212344, 18669648, 18691976, 19413330, 19415658, 19651622, 19664994, 19664995, 20068231, 20166139, 17081983]; Cdk2 [HPRD, KEA, PhosphoSite, SIGNOR, phosphoELM; PMID 17570479, 14712216]; Chek1 [HPRD, PhosphoSite, phosphoELM]
10. Binding partners, no direction known: A0A0G2K4U7 [HINT, HuRI, IntAct; PMID 33961781, 32296183]; A6I9D8 [HINT, HPRD, IntAct, SPIKE; PMID 17353931, 18715871, 19156129, 27880917, 33961781, 17145710]; Cenpq [HINT, HuRI, IntAct; PMID 33961781, 32296183]; Ralbp1 [HINT, HuRI, IntAct; PMID 32203420, 33961781, 32296183]